Organism: Mus musculus (translated from human by orthology)
Evidence: text mining, prediction, high-throughput screens or automatic expansion of pathway diagrams; not curated as such by hand

Text-mined or predicted regulation:
1. Phosphorylation at Ser148 by Csnk2a1 [PhosphoNetworks]
2. Phosphorylation at Ser151 by Csnk2a1 [PhosphoNetworks]

Target: Ptges3
Identifier: Q9R0Q7
Protein name: Prostaglandin E synthase 3